Pentose phosphate pathway in Tessaracoccus bendigoensis DSM 12906

Class: Carbohydrate degradation. Proteins placed by automatic annotation (unreviewed entries).

Sub-pathway: D-ribulose 5-phosphate from D-glucose 6-phosphate (oxidative stage)
Step 1 of 3: glucose-6-phosphate dehydrogenase (NADP(+)) (EC 1.1.1.49); glucose-6-phosphate dehydrogenase [NAD(P)(+)] (EC 1.1.1.363). Genes: zwf (SAMN02745244_02251, A0A1M6IDG3)
  D-glucose 6-phosphate + NADP(+) = 6-phospho-D-glucono-1,5-lactone + NADPH + H(+) [RHEA:15841]
Step 2 of 3: 6-phosphogluconolactonase (EC 3.1.1.31). Genes: pgl (SAMN02745244_02253, A0A1M6IDM8)
  6-phospho-D-glucono-1,5-lactone + H2O = 6-phospho-D-gluconate + H(+) [RHEA:12556]
Step 3 of 3: phosphogluconate dehydrogenase (NADP(+)-dependent, decarboxylating) (EC 1.1.1.44). Genes: SAMN02745244_00913 (A0A1M6DEG4)
  6-phospho-D-gluconate + NADP(+) = D-ribulose 5-phosphate + CO2 + NADPH [RHEA:10116]
